AGORA2 Alistipes ihumii AP11: Purine synthesis
Organism: Alistipes ihumii AP11
11 reactions and 10 genes.

1. adenylsuccinate lyase, EC 4.3.2.2
   N6-(1,2-Dicarboxyethyl)-AMP <=> AMP + Fumarate  (cytosol)
   Genes: BN352_RS06365

2. adenylosuccinate lyase, EC 4.3.2.2
   (S)-2-[5-Amino-1-(5-phospho-D-ribosyl)imidazole-4-carboxamido]succinate <=> 5-Amino-1-(5-Phospho-D-ribosyl)imidazole-4-carboxamide + Fumarate  (cytosol)
   Genes: BN352_RS06365

3. Phosphoribosylaminoimidazolecarboxamide Formyltransferase, EC 2.1.2.3
   10-Formyltetrahydrofolate + 5-Amino-1-(5-Phospho-D-ribosyl)imidazole-4-carboxamide <=> 5-Formamido-1-(5-phospho-D-ribosyl)imidazole-4-carboxamide + 5,6,7,8-Tetrahydrofolate  (cytosol)
   Genes: BN352_RS09915 and BN352_RS09915

4. IMP Cyclohydrolase, EC 2.1.2.3, 3.5.4.10
   Water + IMP <=> 5-Formamido-1-(5-phospho-D-ribosyl)imidazole-4-carboxamide  (cytosol)
   Genes: BN352_RS09915 and BN352_RS09915

5. Glutamine Phosphoribosyldiphosphate Amidotransferase, EC 2.4.2.14
   L-glutamine + Water + 5-Phospho-alpha-D-ribose 1-diphosphate => L-glutamate + Diphosphate + 5-Phospho-beta-D-ribosylamine  (cytosol)
   Genes: BN352_RS10150 or BN352_RS03855

6. phosphoribosylglycinamide synthetase, EC 6.3.4.13
   ATP + Glycine + 5-Phospho-beta-D-ribosylamine => ADP + N1-(5-Phospho-D-ribosyl)glycinamide + proton + hydrogenphosphate  (cytosol)
   Genes: BN352_RS09575

7. GAR transformylase-T, EC 2.1.2.-
   ATP + Formate + N1-(5-Phospho-D-ribosyl)glycinamide => ADP + N2-Formyl-N1-(5-phospho-D-ribosyl)glycinamide + proton + hydrogenphosphate  (cytosol)
   Genes: BN352_RS02790

8. Phosphoribosylformylglycinamidine Synthase, EC 6.3.5.3
   ATP + N2-Formyl-N1-(5-phospho-D-ribosyl)glycinamide + L-glutamine + Water => ADP + 2-(Formamido)-N1-(5-phospho-D-ribosyl)acetamidine + L-glutamate + proton + hydrogenphosphate  (cytosol)
   Genes: unknown gene and BN352_RS10500 and BN352_RS10500

9. phosphoribosylaminoimidazole synthase, EC 6.3.3.1
   ATP + 2-(Formamido)-N1-(5-phospho-D-ribosyl)acetamidine => ADP + 5-amino-1-(5-phospho-D-ribosyl)imidazole + 2 proton + hydrogenphosphate  (cytosol)
   Genes: BN352_RS11905

10. Phosphoribosylaminoimidazole carboxylase, EC 4.1.1.21
   5-amino-1-(5-phospho-D-ribosyl)imidazole + ATP + Bicarbonate => 5-amino-1-(5-phospho-D-ribosyl)imidazole-4-carboxylate + ADP + proton + hydrogenphosphate  (cytosol)
   Genes: unknown gene and BN352_RS02645

11. phosphoribosylaminoimidazolesuccinocarboxamide synthase, EC 6.3.2.6
   5-amino-1-(5-phospho-D-ribosyl)imidazole-4-carboxylate + L-aspartate + ATP => (S)-2-[5-Amino-1-(5-phospho-D-ribosyl)imidazole-4-carboxamido]succinate + ADP + proton + hydrogenphosphate  (cytosol)
   Genes: BN352_RS09860

Genes: BN352_RS06365, BN352_RS09915, BN352_RS02645, BN352_RS02790, BN352_RS10150, BN352_RS03855, BN352_RS09575, BN352_RS11905, BN352_RS09860, BN352_RS10500